# Photosynthesis > photorespiration > glycine cleavage system > P-protein glycine dehydrogenase component

Organism: Galdieria sulphuraria
Source: MapMan bin assignment (Mercator4 X4, Ensembl Plants 39)

Genes assigned to this bin (1):
- Gasu_61820 (glycine dehydrogenase)

Identifier: 1.3.4.1
Parent bin: Photosynthesis > photorespiration > glycine cleavage system
